# One carbon pool by folate - Aestuarium zhoushanense
KEGG pathway rbz00670
Organism: Aestuarium zhoushanense (Prokaryotes > Bacteria > Alphaproteobacteria > Aestuarium)
Genes are placed on KEGG's reference pathway by orthology. The organism may not use every step.
Class: Metabolism > Metabolism of cofactors and vitamins

## C1-unit interconversion, prokaryotes (module M00140, complete in this genome)
1) Tetrahydrofolate <=> 5,10-Methylenetetrahydrofolate. 5,10-Methylenetetrahydrofolate + Glycine + H2O <=> Tetrahydrofolate + L-Serine (R00945, EC 2.1.2.1). Catalysed by glycine hydroxymethyltransferase: glyA (B9057_09525).
2) 5,10-Methylenetetrahydrofolate <=> 5,10-Methenyltetrahydrofolate. 5,10-Methylenetetrahydrofolate + NADP+ <=> 5,10-Methenyltetrahydrofolate + NADPH (R01220, EC 1.5.1.5). Catalysed by methylenetetrahydrofolate dehydrogenase (NADP+) / methenyltetrahydrofolate cyclohydrolase: B9057_09745.
3) 5,10-Methenyltetrahydrofolate <=> 10-Formyltetrahydrofolate. 5,10-Methenyltetrahydrofolate + H2O <=> 10-Formyltetrahydrofolate + H+ (R01655, EC 3.5.4.9). Catalysed by methylenetetrahydrofolate dehydrogenase (NADP+) / methenyltetrahydrofolate cyclohydrolase: B9057_09745.
4) 10-Formyltetrahydrofolate <=> Tetrahydrofolate. Tetrahydrofolate + Formate + ATP <=> ADP + Orthophosphate + 10-Formyltetrahydrofolate (R00943, EC 6.3.4.3). Catalysed by formate--tetrahydrofolate ligase: B9057_09750.

## Further reactions
- 5-Methyltetrahydrofolate <=> Tetrahydrofolate. 5-Methyltetrahydrofolate + L-Homocysteine <=> Tetrahydrofolate + L-Methionine (R00946, EC 2.1.1.13). Catalysed by 5-methyltetrahydrofolate--homocysteine methyltransferase: B9057_06280, B9057_06675, B9057_07470.
- Tetrahydrofolate <=> 5,10-Methylenetetrahydrofolate. [Protein]-S8-aminomethyldihydrolipoyllysine + Tetrahydrofolate <=> Dihydrolipoylprotein + 5,10-Methylenetetrahydrofolate + Ammonia (R04125, EC 2.1.2.10). Catalysed by glycine cleavage system T protein (aminomethyltransferase): gcvT (B9057_03185).
- 5,10-Methylenetetrahydrofolate <=> Tetrahydrofolate. 5,10-Methylenetetrahydrofolate + dUMP + NADPH + H+ <=> Tetrahydrofolate + dTMP + NADP+ (R06613, EC 2.1.1.148). Catalysed by thymidylate synthase (FAD): B9057_05120.
- 5,10-Methylenetetrahydrofolate => 5-Methyltetrahydrofolate. 5-Methyltetrahydrofolate + NAD+ <=> 5,10-Methylenetetrahydrofolate + NADH + H+ (R07168, EC 1.5.1.54). Catalysed by methylenetetrahydrofolate reductase (NADH): B9057_10300, B9057_06680.
- 5,10-Methenyltetrahydrofolate => Folinic acid. Folinic acid <=> 5,10-Methenyltetrahydrofolate + H2O (R02300, EC 2.1.2.10). Catalysed by glycine cleavage system T protein (aminomethyltransferase): gcvT.
- Folinic acid => 5,10-Methenyltetrahydrofolate. ATP + Folinic acid + H+ <=> ADP + Orthophosphate + 5,10-Methenyltetrahydrofolate (R02301, EC 6.3.3.2). Catalysed by 5-formyltetrahydrofolate cyclo-ligase: B9057_04855.
- 5,10-Methenyltetrahydrofolate => Tetrahydrofolate. 5'-Phosphoribosylglycinamide + 5,10-Methenyltetrahydrofolate + H2O <=> 5'-Phosphoribosyl-N-formylglycinamide + Tetrahydrofolate (R04326, EC 2.1.2.2). Catalysed by phosphoribosylglycinamide formyltransferase 1: B9057_06465.
- 10-Formyltetrahydrofolate => Tetrahydrofolate. 10-Formyltetrahydrofolate + H2O <=> Formate + Tetrahydrofolate (R00944, EC 3.5.1.10). Catalysed by formyltetrahydrofolate deformylase: B9057_10635.
- 10-Formyltetrahydrofolate => Tetrahydrofolate. L-Methionyl-tRNA + 10-Formyltetrahydrofolate <=> Tetrahydrofolate + N-Formylmethionyl-tRNA (R03940, EC 2.1.2.9). Catalysed by methionyl-tRNA formyltransferase: B9057_00525.
- 10-Formyltetrahydrofolate <=> Tetrahydrofolate. 10-Formyltetrahydrofolate + 5'-Phosphoribosylglycinamide <=> Tetrahydrofolate + 5'-Phosphoribosyl-N-formylglycinamide (R04325, EC 2.1.2.2). Catalysed by phosphoribosylglycinamide formyltransferase 1: B9057_06465.
- 10-Formyltetrahydrofolate <=> Tetrahydrofolate. 10-Formyltetrahydrofolate + 1-(5'-Phosphoribosyl)-5-amino-4-imidazolecarboxamide <=> Tetrahydrofolate + 1-(5'-Phosphoribosyl)-5-formamido-4-imidazolecarboxamide (R04560, EC 2.1.2.3). Catalysed by phosphoribosylaminoimidazolecarboxamide formyltransferase / IMP cyclohydrolase: B9057_00255.

## Modules complete in this genome
- C1-unit interconversion, prokaryotes (M00140)
- Betaine biosynthesis, choline => betaine (M00555)
- Glycine cleavage system (M00621)
